Organism: Zea mays
Source: MapMan bin assignment (MapMan store resource 537)

Genes assigned to this bin (2):
- LOC100281418 (uncharacterized LOC100281418)
- LOC100273591 (putative D-mannose binding lectin receptor-like protein kinase family protein)

MapMan bin: Protein modification > phosphorylation > TKL protein kinase superfamily > protein kinase (Thaumatin)
Identifier: 18.4.1.28
Parent bin: Protein modification > phosphorylation > TKL protein kinase superfamily
